A KEGG organism pathway
Organism: Sphingobacterium thalpophilum (Prokaryotes > Bacteria > Bacteroidota > Sphingobacterium)
Derived from the reference map by orthology, which does not show that the pathway is active here.

## Reaction sequence 1
1. D-Fructose 6-phosphate + D-Glyceraldehyde 3-phosphate <=> D-Erythrose 4-phosphate + D-Xylulose 5-phosphate (R01067, EC 2.2.1.1). Catalysed by transketolase: dxs_2 (NCTC11429_02428), tkt (NCTC11429_02429).
2. D-Erythrose 4-phosphate + D-Fructose 6-phosphate <=> Sedoheptulose 7-phosphate + D-Glyceraldehyde 3-phosphate. Sedoheptulose 7-phosphate + D-Glyceraldehyde 3-phosphate <=> D-Erythrose 4-phosphate + D-Fructose 6-phosphate (R08575, EC 2.2.1.2). Catalysed by transaldolase: tal (NCTC11429_02516).
3. Sedoheptulose 7-phosphate + D-Glyceraldehyde 3-phosphate <=> D-Ribose 5-phosphate + D-Xylulose 5-phosphate (R01641, EC 2.2.1.1). Catalysed by transketolase: dxs_2, tkt.
4. D-Xylulose 5-phosphate <=> D-Ribulose 5-phosphate. D-Ribulose 5-phosphate <=> D-Xylulose 5-phosphate (R01529, EC 5.1.3.1). Catalysed by ribulose-phosphate 3-epimerase: rpe (NCTC11429_04735).
5. D-Ribulose 5-phosphate <=> D-Ribose 5-phosphate. D-Ribose 5-phosphate <=> D-Ribulose 5-phosphate (R01056, EC 5.3.1.6). Catalysed by ribose 5-phosphate isomerase B: rpiB (NCTC11429_00705).

## Reaction sequence 2 (genes listed for only part of it)
1. beta-D-Glucose 6-phosphate => D-Glucono-1,5-lactone 6-phosphate. Reaction R02736 or R10907. No gene is listed for this step.
2. D-Glucono-1,5-lactone 6-phosphate => 6-Phospho-D-gluconate. D-Glucono-1,5-lactone 6-phosphate + H2O <=> 6-Phospho-D-gluconate (R02035, EC 3.1.1.31). Catalysed by 6-phosphogluconolactonase: NCTC11429_02203.
3. 6-Phospho-D-gluconate => D-Ribulose 5-phosphate. 6-Phospho-D-gluconate + NADP+ <=> D-Ribulose 5-phosphate + CO2 + NADPH + H+ (R01528, EC 1.1.1.44). Catalysed by 6-phosphogluconate dehydrogenase: gnd (NCTC11429_01105). Alternatively: 6-Phospho-D-gluconate + NAD+ <=> D-Ribulose 5-phosphate + CO2 + NADH + H+ (R10221, EC 1.1.1.343). Catalysed by 6-phosphogluconate dehydrogenase: gnd.
4. D-Ribulose 5-phosphate <=> D-Xylulose 5-phosphate. Reaction R01529 (rpe), as in step 4 of reaction sequence 1.
5. From the product of step 3: D-Ribulose 5-phosphate <=> D-Ribose 5-phosphate. Reaction R01056 (rpiB), as in step 5 of reaction sequence 1.
6. D-Ribose 5-phosphate + D-Xylulose 5-phosphate <=> Sedoheptulose 7-phosphate + D-Glyceraldehyde 3-phosphate. Reaction R01641 (dxs_2, tkt), as in step 3 of reaction sequence 1.
7. Sedoheptulose 7-phosphate + D-Glyceraldehyde 3-phosphate <=> D-Erythrose 4-phosphate + D-Fructose 6-phosphate. Reaction R08575 (tal), as in step 2 of reaction sequence 1.
8. D-Erythrose 4-phosphate + D-Xylulose 5-phosphate <=> D-Fructose 6-phosphate + D-Glyceraldehyde 3-phosphate. Reaction R01067 (dxs_2, tkt), as in step 1 of reaction sequence 1.
9. D-Fructose 6-phosphate <=> alpha-D-Glucose 6-phosphate. alpha-D-Glucose 6-phosphate <=> D-Fructose 6-phosphate (R13199, EC 5.3.1.9). Catalysed by glucose-6-phosphate isomerase: pgi (NCTC11429_01467).
10. alpha-D-Glucose 6-phosphate <=> beta-D-Glucose 6-phosphate (R02739, EC 5.3.1.9). Catalysed by glucose-6-phosphate isomerase: pgi.

## Reaction sequence 3 (genes listed for only part of it)
1. D-Ribulose 5-phosphate + Formaldehyde <=> D-arabino-Hex-3-ulose 6-phosphate. Reaction R05338. No gene is listed for this step.
2. D-arabino-Hex-3-ulose 6-phosphate <=> D-Fructose 6-phosphate. Reaction R05339. No gene is listed for this step.
3. D-Fructose 6-phosphate => D-Fructose 1,6-bisphosphate. ATP + D-Fructose 6-phosphate <=> ADP + D-Fructose 1,6-bisphosphate (R00756, EC 2.7.1.11). Catalysed by 6-phosphofructokinase 1: pfkA_1 (NCTC11429_01789), pfkA_2 (NCTC11429_04797).
4. D-Fructose 1,6-bisphosphate <=> D-Glyceraldehyde 3-phosphate. D-Fructose 1,6-bisphosphate <=> Glycerone phosphate + D-Glyceraldehyde 3-phosphate (R01068, EC 4.1.2.13). Catalysed by fructose-bisphosphate aldolase, class II: fbaA (NCTC11429_02601); fructose-bisphosphate aldolase, class I: fbaB (NCTC11429_02721).

## Further reactions
2-Dehydro-3-deoxy-6-phospho-D-gluconate <=> D-Glyceraldehyde 3-phosphate + Pyruvate (R05605, EC 4.1.2.14). Catalysed by 2-dehydro-3-deoxyphosphogluconate aldolase / (4S)-4-hydroxy-2-oxoglutarate aldolase: dgoA (NCTC11429_01760).
D-Ribose 5-phosphate <=> 5-Phospho-alpha-D-ribose 1-diphosphate. ATP + D-Ribose 5-phosphate <=> AMP + 5-Phospho-alpha-D-ribose 1-diphosphate (R01049, EC 2.7.6.1). Catalysed by ribose-phosphate pyrophosphokinase: prs (NCTC11429_02300).
2-Dehydro-3-deoxy-D-gluconate => 2-Dehydro-3-deoxy-6-phospho-D-gluconate. ATP + 2-Dehydro-3-deoxy-D-gluconate <=> ADP + 2-Dehydro-3-deoxy-6-phospho-D-gluconate (R01541, EC 2.7.1.45). Catalysed by 2-dehydro-3-deoxygluconokinase: iolC (NCTC11429_01761).
D-Glyceraldehyde 3-phosphate => 3-Phospho-D-glycerate. D-Glyceraldehyde 3-phosphate + NADP+ + H2O <=> 3-Phospho-D-glycerate + NADPH + H+ (R01058, EC 1.2.1.9). Catalysed by glyceraldehyde-3-phosphate dehydrogenase (NADP+): gapN (NCTC11429_01758).
D-Fructose 1,6-bisphosphate => D-Fructose 6-phosphate. D-Fructose 1,6-bisphosphate + H2O <=> D-Fructose 6-phosphate + Orthophosphate (R00762, EC 3.1.3.11). Catalysed by fructose-1,6-bisphosphatase I: fbp (NCTC11429_03563).
alpha-D-Glucose 6-phosphate <=> beta-D-Fructose 6-phosphate (R02740, EC 5.3.1.9). Catalysed by glucose-6-phosphate isomerase: pgi.
D-Gluconic acid => 6-Phospho-D-gluconate. ATP + D-Gluconic acid <=> ADP + 6-Phospho-D-gluconate (R01737, EC 2.7.1.12). Catalysed by gluconokinase: glpK_1 (NCTC11429_01104).
D-Glucono-1,5-lactone => D-Gluconic acid. D-Glucono-1,5-lactone + H2O <=> D-Gluconic acid (R01519, EC 3.1.1.17). Catalysed by gluconolactonase: gnl_1 (NCTC11429_03412), gnl_2 (NCTC11429_04279).
alpha-D-Ribose 1-phosphate <=> D-Ribose 5-phosphate (R01057, EC 5.4.2.2). Catalysed by phosphoglucomutase: pgcA (NCTC11429_01520).

Name of this pathway: Pentose phosphate pathway - Sphingobacterium thalpophilum
KEGG pathway stha00030
Class: Metabolism > Carbohydrate metabolism

## Modules complete in this genome
PRPP biosynthesis, ribose-5P => PRPP (M00005)
Pentose phosphate pathway, non-oxidative phase, fructose-6P => ribose-5P (M00007)
Galacturonate degradation, bacteria, galacturonate => pyruvate + glyceraldehyde-3P (M00631)
